Organism: Desulfopila aestuarii DSM 18488. Proteins placed by automatic annotation (unreviewed entries).

Sub-pathway: L-valine from pyruvate
Step 1 of 4: acetolactate synthase (EC 2.2.1.6). Genes: SAMN02745220_00052 (A0A1M7XVI4), SAMN02745220_00053 (A0A1M7XVU6), SAMN02745220_03744 (A0A1M7YEC8), SAMN02745220_03745 (A0A1M7YER9)
  2 pyruvate + H(+) = (2S)-2-acetolactate + CO2 [RHEA:25249]
Step 3 of 4: dihydroxy-acid dehydratase (EC 4.2.1.9). Genes: ilvD (SAMN02745220_02330, A0A1M7Y7C6)
  (2R,3R)-2,3-dihydroxy-3-methylpentanoate = (S)-3-methyl-2-oxopentanoate + H2O [RHEA:27694]
  (2R)-2,3-dihydroxy-3-methylbutanoate = 3-methyl-2-oxobutanoate + H2O [RHEA:24809]
Step 4 of 4: branched-chain-amino-acid transaminase (EC 2.6.1.42). Genes: SAMN02745220_03194 (A0A1M7YBH0)
  L-isoleucine + 2-oxoglutarate = (S)-3-methyl-2-oxopentanoate + L-glutamate [RHEA:24801]
  L-leucine + 2-oxoglutarate = 4-methyl-2-oxopentanoate + L-glutamate [RHEA:18321]
  L-valine + 2-oxoglutarate = 3-methyl-2-oxobutanoate + L-glutamate [RHEA:24813]

Not placed at a step:
Other members. Genes: SAMN02745220_00150 (A0A1M7XVT2), SAMN02745220_02992 (A0A1M7YAP4)

Pathway: L-valine biosynthesis (amino-acid biosynthesis) in Desulfopila aestuarii DSM 18488.
